Organism: Desulfobulbus oligotrophicus. Proteins placed by automatic annotation (unreviewed entries).

Sub-pathway: glycine from L-serine
Step 1 of 1: glycine hydroxymethyltransferase (EC 2.1.2.1). Genes: glyA (HP555_07960, A0A7T5VDH0)
  (6R)-5,10-methylene-5,6,7,8-tetrahydrofolate + glycine + H2O = (6S)-5,6,7,8-tetrahydrofolate + L-serine [RHEA:15481]

Pathway: glycine biosynthesis (amino-acid biosynthesis) in Desulfobulbus oligotrophicus.
